Organism: Truepera radiovictrix DSM 17093. Proteins placed by automatic annotation (unreviewed entries).

Sub-pathway: UMP from uracil
Step 1 of 1: uracil phosphoribosyltransferase (EC 2.4.2.9). Genes: upp (Trad_0682, D7CTG1)
  UMP + diphosphate = 5-phospho-alpha-D-ribose 1-diphosphate + uracil [RHEA:13017]

Sub-pathway: UMP from uridine
Step 1 of 1: uridine/cytidine kinase (EC 2.7.1.48). Genes: udk (Trad_1955, D7CQT5)
  cytidine + ATP = CMP + ADP + H(+) [RHEA:24674]
  uridine + ATP = UMP + ADP + H(+) [RHEA:16825]

Pathway: UMP biosynthesis via salvage pathway (pyrimidine metabolism) in Truepera radiovictrix DSM 17093.
